Thiamine diphosphate biosynthesis in Chitinimonas arctica

Class: Cofactor biosynthesis. Proteins placed by automatic annotation (unreviewed entries).

Sub-pathway: thiamine phosphate from 4-amino-2-methyl-5-diphosphomethylpyrimidine and 4-methyl-5-(2-phosphoethyl)-thiazole
Step 1 of 1: thiamine phosphate synthase (EC 2.5.1.3). Genes: thiE (FNU76_11620, A0A516SMB8)
  2-[(2R,5Z)-2-carboxy-4-methylthiazol-5(2H)-ylidene]ethyl phosphate + 4-amino-2-methyl-5-(diphosphooxymethyl)pyrimidine + 2 H(+) = thiamine phosphate + CO2 + diphosphate [RHEA:47844]
  4-methyl-5-(2-phosphooxyethyl)-thiazole + 4-amino-2-methyl-5-(diphosphooxymethyl)pyrimidine + H(+) = thiamine phosphate + diphosphate [RHEA:22328]
  2-(2-carboxy-4-methylthiazol-5-yl)ethyl phosphate + 4-amino-2-methyl-5-(diphosphooxymethyl)pyrimidine + 2 H(+) = thiamine phosphate + CO2 + diphosphate [RHEA:47848]

Sub-pathway: thiamine diphosphate from thiamine phosphate
Step 1 of 1: thiamine-phosphate kinase (EC 2.7.4.16). Genes: thiL (FNU76_19870, A0A516SMN9)
  thiamine phosphate + ATP = thiamine diphosphate + ADP [RHEA:15913]

Not placed at a step:
Member: phosphomethylpyrimidine synthase (EC 4.1.99.17). Genes: thiC (FNU76_12480, A0A516SG25)
  5-amino-1-(5-phospho-beta-D-ribosyl)imidazole + S-adenosyl-L-methionine = 4-amino-2-methyl-5-(phosphooxymethyl)pyrimidine + CO + 5'-deoxyadenosine + formate + L-methionine + 3 H(+) [RHEA:24840]
Member: thiazole synthase (EC 2.8.1.10). Genes: thiG (FNU76_09345, A0A516SEG9)
  [ThiS sulfur-carrier protein]-C-terminal-Gly-aminoethanethioate + 2-iminoacetate + 1-deoxy-D-xylulose 5-phosphate = [ThiS sulfur-carrier protein]-C-terminal Gly-Gly + 2-[(2R,5Z)-2-carboxy-4-methylthiazol-5(2H)-ylidene]ethyl phosphate + 2 H2O + H(+) [RHEA:26297]
Other members. Genes: FNU76_11615 (A0A516SFL7)
